1,2-propanediol degradation in Virgibacillus necropolis

Class: Polyol metabolism. Proteins placed by automatic annotation (unreviewed entries).

Member: phosphate propanoyltransferase (EC 2.3.1.222). Genes: CFK40_04640 (A0A221M9M8)
  propanoyl-CoA + phosphate = propanoyl phosphate + CoA [RHEA:28046]
